Organism: Thiomicrorhabdus sediminis. Proteins placed by automatic annotation (unreviewed entries).

Member: glutathione gamma-glutamate hydrolase (EC 3.4.19.13); gamma-glutamyltransferase (EC 2.3.2.2). Genes: ggt (FE785_08470, A0A4P9K9Z2)
  an S-substituted glutathione + H2O = an S-substituted L-cysteinylglycine + L-glutamate [RHEA:59468]
  glutathione + H2O = L-cysteinylglycine + L-glutamate [RHEA:28807]
  an N-terminal (5-L-glutamyl)-[peptide] + an alpha-amino acid = 5-L-glutamyl amino acid + an N-terminal L-alpha-aminoacyl-[peptide] [RHEA:23904]

Pathway: glutathione metabolism (sulfur metabolism) in Thiomicrorhabdus sediminis.
